Glycine and Serine Metabolism in Belnapia moabensis DSM 16746
Subsystem of EMBL GEMs Belnapia moabensis DSM 16746, a genome-scale metabolic model of Belnapia moabensis DSM 16746. It holds 10 reactions and 18 genes.
The model file names no subsystems; reactions are grouped by the subsystem or pathway that their identifiers have in BiGG, VMH, KEGG or MetaCyc, so a group may be only a fragment of its pathway.

reaction | equation | compartment | EC | gene rule | PMID
D-serine dehydrogenase | Nicotinamide adenine dinucleotide phosphate + D-Serine <=> 2-Aminomalonate semialdehyde + H+ + Nicotinamide adenine dinucleotide phosphate - reduced | cytosol | - | WP_043340229.1 | -
L-serine dehydrogenase | Nicotinamide adenine dinucleotide phosphate + L-Serine <=> 2-Aminomalonate semialdehyde + H+ + Nicotinamide adenine dinucleotide phosphate - reduced | cytosol | 1.1.1.276 | WP_043340229.1 or WP_084112717.1 | -
Glycerate kinase | ATP + (R)-Glycerate => D-Glycerate 2-phosphate + ADP + H+ | cytosol | 2.7.1.31 | WP_043334851.1 | -
Phosphoglycerate dehydrogenase | 3-Phospho-D-glycerate + Nicotinamide adenine dinucleotide => 3-Phosphohydroxypyruvate + H+ + Nicotinamide adenine dinucleotide - reduced | cytosol | 1.1.1.95 | WP_043336532.1 or WP_043337308.1 or WP_043338633.1 or WP_043338928.1 or WP_043338986.1 or WP_043342999.1 | -
Phosphoserine transaminase | 3-Phosphohydroxypyruvate + L-Glutamate => 2-Oxoglutarate + O-Phospho-L-serine | cytosol | 2.6.1.52 | WP_043337311.1 or WP_043337624.1 | -
Phosphoserine phosphatase (L-serine) | H2O + O-Phospho-L-serine => Phosphate + L-Serine | cytosol | 3.1.3.3 | WP_043339611.1 | -
Glycine hydroxymethyltransferase, reversible | L-Serine + 5,6,7,8-Tetrahydrofolate <=> Glycine + H2O + 5,10-Methylenetetrahydrofolate | cytosol | 2.1.2.1 | WP_043335351.1 | -
Glycine C-acetyltransferase | Acetyl-CoA + Glycine <=> L-2-Amino-3-oxobutanoate + Coenzyme A | cytosol | 2.3.1.37 | WP_084112549.1 | -
L-serine deaminase | L-Serine => Ammonium + Pyruvate | cytosol | 4.3.1.19 | WP_043338558.1 or WP_043345120.1 or WP_052389496.1 | -
L-threonine dehydrogenase | Nicotinamide adenine dinucleotide + L-Threonine => L-2-Amino-3-oxobutanoate + H+ + Nicotinamide adenine dinucleotide - reduced | cytosol | 1.1.1.103 | WP_043339830.1 | -

Genes: WP_043340229.1, WP_043335351.1, WP_084112549.1, WP_043334851.1, WP_084112717.1, WP_043336532.1, WP_043337308.1, WP_043338633.1, WP_043338928.1, WP_043338986.1, WP_043342999.1, WP_043337311.1, WP_043337624.1, WP_043339611.1, WP_043338558.1, WP_043345120.1, WP_052389496.1, WP_043339830.1